O-glycan degradation in Streptococcus mitis ATCC 6249
Subsystem of AGORA2 Streptococcus mitis ATCC 6249, a genome-scale metabolic model of Streptococcus mitis ATCC 6249, version 2.01. It holds 5 reactions and 2 genes.

1. GD1b synthase
   CMP-N-acetyl-beta-neuraminate(2-) + ganglioside GM1 <-> CMP + GD1b + H+  (cytosol)
   Genes: HMPREF8571_RS07815

2. GD2 synthase
   N-Acetyl-D-galactosaminyl-1,4-beta-N-acetylneuraminyl-2,3-alpha-D- galactosyl-1,4-beta-D-glucosylceramide + CMP-N-acetyl-beta-neuraminate(2-) <-> CMP + GD2 + H+  (cytosol)
   Genes: HMPREF8571_RS07815

3. GQ1 synthase
   CMP-N-acetyl-beta-neuraminate(2-) + GT1a <-> CMP + GQ1 + H+  (cytosol)
   Genes: HMPREF8571_RS07815

4. GT1b synthase
   CMP-N-acetyl-beta-neuraminate(2-) + N-acetylneuraminosyl-D-galactosyl-N-acetyl-D-galactosaminyl-(N-acetylneuraminosyl)-D-galactosyl-D-glucosylceramide dianion <-> CMP + GT1b + H+  (cytosol)
   Genes: HMPREF8571_RS07815

5. Sialidase, Cytosol (Neu2)
   GT1b + H2O -> N-acetylneuraminate + GD1b  (cytosol)
   Genes: HMPREF8571_RS03825